A KEGG organism pathway
Organism: Klebsiella michiganensis E718 (Prokaryotes > Bacteria > Enterobacteria > Klebsiella)
Genes are placed on KEGG's reference pathway by orthology. The organism may not use every step.

[Reactions]
  2-Oxo-2,3-dihydrofuran-5-acetate => 3-Oxoadipate. 2-Oxo-2,3-dihydrofuran-5-acetate + H2O <=> 3-Oxoadipate (R02991, EC 3.1.1.24). Catalysed by 3-oxoadipate enol-lactonase: A225_3222.
  Cyclohexane-1-carboxylate => trans-4-Hydroxycyclohexanecarboxylate. Cyclohexane-1-carboxylate + 2 Reduced ferredoxin + Oxygen + 2 H+ <=> trans-4-Hydroxycyclohexanecarboxylate + 2 Oxidized ferredoxin + H2O (R13327, EC 1.14.15.40). Catalysed by ferredoxin, 2Fe-2S: A225_4382.
  2-Hydroxy-2,4-pentadienoate => 4-Hydroxy-2-oxopentanoate. 2-Hydroxy-2,4-pentadienoate + H2O <=> 4-Hydroxy-2-oxopentanoate (R02601, EC 4.2.1.80). Catalysed by 2-keto-4-pentenoate hydratase: A225_3413.
  4-Hydroxy-2-oxopentanoate => Acetaldehyde + Pyruvate. Acetaldehyde + Pyruvate <=> 4-Hydroxy-2-oxopentanoate (R00750, EC 4.1.3.39). Catalysed by 4-hydroxy 2-oxovalerate aldolase: A225_3411.
  Acetaldehyde <=> Acetyl-CoA. Acetaldehyde + CoA + NAD+ <=> Acetyl-CoA + NADH + H+ (R00228, EC 1.2.1.10). Catalysed by acetaldehyde dehydrogenase: A225_3412.
  2-Hydroxymuconate <=> gamma-Oxalocrotonate (R03966, EC 5.3.2.6). Catalysed by 4-oxalocrotonate tautomerase: A225_2855, A225_3022.
  3-Oxoadipate => 3-Oxoadipyl-CoA. Succinyl-CoA + 3-Oxoadipate <=> Succinate + 3-Oxoadipyl-CoA (R02990, EC 2.8.3.6). Catalysed by 3-oxoadipate CoA-transferase, alpha subunit: A225_3226; 3-oxoadipate CoA-transferase, beta subunit: A225_3225.
  3-Oxoadipyl-CoA => Succinyl-CoA + Acetyl-CoA. Succinyl-CoA + Acetyl-CoA <=> CoA + 3-Oxoadipyl-CoA (R00829, EC 2.3.1.16, 2.3.1.174). Catalysed by acetyl-CoA acyltransferase: A225_0215, A225_4234; 3-oxoadipyl-CoA thiolase: A225_3224.
  3,4-Dihydroxybenzoate => 3-Carboxy-cis,cis-muconate. 3,4-Dihydroxybenzoate + Oxygen <=> 3-Carboxy-cis,cis-muconate (R01631, EC 1.13.11.3). Catalysed by protocatechuate 3,4-dioxygenase, alpha subunit: A225_2793; protocatechuate 3,4-dioxygenase, beta subunit: A225_2794.
  3-Carboxy-cis,cis-muconate => 2-Carboxy-2,5-dihydro-5-oxofuran-2-acetate. 2-Carboxy-2,5-dihydro-5-oxofuran-2-acetate <=> 3-Carboxy-cis,cis-muconate (R03307, EC 5.5.1.2). Catalysed by 3-carboxy-cis,cis-muconate cycloisomerase: A225_3223.
  2-Carboxy-2,5-dihydro-5-oxofuran-2-acetate <=> 2-Oxo-2,3-dihydrofuran-5-acetate. 2-Carboxy-2,5-dihydro-5-oxofuran-2-acetate <=> 2-Oxo-2,3-dihydrofuran-5-acetate + CO2 (R03470, EC 4.1.1.44). Catalysed by 4-carboxymuconolactone decarboxylase: A225_0102, A225_3039, A225_3221.
  4-Hydroxybenzoate <=> 3,4-Dihydroxybenzoate. 4-Hydroxybenzoate + Oxygen + NADPH + H+ <=> 3,4-Dihydroxybenzoate + NADP+ + H2O (R01298, EC 1.14.13.2). Catalysed by p-hydroxybenzoate 3-monooxygenase: A225_0744.
  3-Hydroxypimeloyl-CoA => 3-Oxopimeloyl-CoA. 3-Hydroxypimeloyl-CoA + NAD+ <=> 3-Oxopimeloyl-CoA + NADH + H+ (R05305, EC 1.1.1.35). Catalysed by 3-hydroxyacyl-CoA dehydrogenase / enoyl-CoA hydratase / 3-hydroxybutyryl-CoA epimerase: A225_4233; 3-hydroxyacyl-CoA dehydrogenase / enoyl-CoA hydratase / 3-hydroxybutyryl-CoA epimerase / enoyl-CoA isomerase: A225_0216.
  3-Oxopimeloyl-CoA => Glutaryl-CoA. 3-Oxopimeloyl-CoA + CoA <=> Glutaryl-CoA + Acetyl-CoA (R05586, EC 2.3.1.16). Catalysed by acetyl-CoA acyltransferase: A225_0215, A225_4234.
  Crotonoyl-CoA => (S)-3-Hydroxybutanoyl-CoA. (S)-3-Hydroxybutanoyl-CoA <=> Crotonoyl-CoA + H2O (R03026, EC 4.2.1.17). Catalysed by enoyl-CoA hydratase: A225_2759; 3-hydroxyacyl-CoA dehydrogenase / enoyl-CoA hydratase / 3-hydroxybutyryl-CoA epimerase: A225_4233; 3-hydroxyacyl-CoA dehydrogenase / enoyl-CoA hydratase / 3-hydroxybutyryl-CoA epimerase / enoyl-CoA isomerase: A225_0216.
  (S)-3-Hydroxybutanoyl-CoA => Acetoacetyl-CoA. (S)-3-Hydroxybutanoyl-CoA + NADP+ <=> Acetoacetyl-CoA + NADPH + H+ (R01976, EC 1.1.1.157). Catalysed by 3-hydroxybutyryl-CoA dehydrogenase: A225_2761.
  Acetoacetyl-CoA => Acetyl-CoA. 2 Acetyl-CoA <=> CoA + Acetoacetyl-CoA (R00238, EC 2.3.1.16, 2.3.1.9). Catalysed by acetyl-CoA C-acetyltransferase: A225_4827, A225_4874; acetyl-CoA acyltransferase: A225_0215, A225_4234.
  Glutaconyl-1-CoA => Crotonoyl-CoA. Glutaconyl-1-CoA <=> Crotonoyl-CoA + CO2 (R03028, EC 1.3.8.6, 7.2.4.5). Catalysed by carboxybiotin decarboxylase: A225_0826, A225_5247.
  3-Hydroxybenzoate => 2,5-Dihydroxybenzoate. 3-Hydroxybenzoate + Oxygen + NADH + H+ <=> 2,5-Dihydroxybenzoate + NAD+ + H2O (R02589, EC 1.14.13.24). Catalysed by 3-hydroxybenzoate 6-monooxygenase: A225_4035.

[Compounds on the reference map, across all species]
Pyruvate; Acetyl-CoA; Oxaloacetate; Acetaldehyde; Catechol; Succinyl-CoA; Phenol; 4-Hydroxybenzoate; Benzoate; 2,3-Dihydroxybenzoate; 3,4-Dihydroxybenzoate; Acetoacetyl-CoA; Benzoyl-CoA; Glutaryl-CoA; Hydroquinone; 3-Hydroxybenzoate; 2-Hydroxy-2,4-pentadienoate; 2,5-Dihydroxybenzoate; 2-Hydroxymuconate semialdehyde; 3-Oxoadipate; Crotonoyl-CoA; Pimeloyl-CoA; (S)-3-Hydroxybutanoyl-CoA; 3-Carboxy-cis,cis-muconate; 2-Carboxy-2,5-dihydro-5-oxofuran-2-acetate; Benzene; Resorcinol; 2-Maleylacetate; 3-Oxoadipyl-CoA; Glutaconyl-1-CoA; cis,cis-Muconate; 2-Hydroxymuconate; 4-Methoxybenzoate; Benzene-1,2,4-triol; 4-Hydroxybenzoyl-CoA; gamma-Oxalocrotonate; 2-Oxo-2,3-dihydrofuran-5-acetate; 4-Hydroxy-2-oxopentanoate; 2-Pyrone-4,6-dicarboxylate; 3-Hydroxy-cis,cis-muconate; 4-Oxocyclohexanecarboxylate; cis-1,2-Dihydrobenzene-1,2-diol; 4-Carboxy-4-hydroxy-2-oxoadipate; (1E,3E)-4-Hydroxybuta-1,3-diene-1,2,4-tricarboxylate; trans-4-Hydroxycyclohexanecarboxylate; (1E)-4-Oxobut-1-ene-1,2,4-tricarboxylate; 3-Carboxy-2-hydroxymuconate semialdehyde; 4-Carboxy-2-hydroxymuconate semialdehyde; 3-Carboxy-2,5-dihydro-5-oxofuran-2-acetate; 2-Hydroxy-2-hydropyrone-4,6-dicarboxylate; Parapyruvate; 4-Methylene-2-oxoglutarate; (1R,6S)-1,6-Dihydroxycyclohexa-2,4-diene-1-carboxylate; Cyclohexa-1,5-diene-1-carbonyl-CoA; 2-Aminobenzenesulfonate; 3-Sulfocatechol; 3-Hydroxypimeloyl-CoA; 3-Oxopimeloyl-CoA; 6-Carboxyhex-2-enoyl-CoA; 6-Hydroxycyclohex-1-ene-1-carbonyl-CoA; Cyclohexa-2,5-diene-1-carbonyl-CoA; Cyclohexa-1,4-diene-1-carbonyl-CoA; Cyclohex-1-ene-1-carbonyl-CoA; 2-Hydroxycyclohexane-1-carbonyl-CoA; 2-Oxocyclohexane-1-carbonyl-CoA; 6-Oxocyclohex-1-ene-1-carbonyl-CoA; Cyclohexane-1-carboxylate; Cyclohexane-1-carbonyl-CoA; 5-Carboxy-2-pentenoyl-CoA; (S)-5-Oxo-2,5-dihydrofuran-2-acetate; 3,4-Didehydroadipyl-CoA; 3,4-Didehydroadipyl-CoA semialdehyde; 2,3-Epoxy-2,3-dihydrobenzoyl-CoA; 2,6-Dihydroxybenzoate; cis-4-Hydroxycyclohexane-1-carboxylate; 4-Oxocyclohex-2-ene-1-carboxylate; 4-Oxocyclohex-2,5-dienecarboxylate

Name of this pathway: Benzoate degradation - Klebsiella michiganensis E718
KEGG pathway koe00362
Class: Metabolism > Xenobiotics biodegradation and metabolism

[Related pathways]
  Glycolysis / Gluconeogenesis; Citrate cycle (TCA cycle); Tyrosine metabolism; Phenylalanine metabolism; Chlorocyclohexane and chlorobenzene degradation; Aminobenzoate degradation; Folate biosynthesis
